Galactose metabolism - Comamonas sp. B21-038
KEGG pathway comb00052
Organism: Comamonas sp. B21-038 (Prokaryotes > Bacteria > Betaproteobacteria > Comamonas)
Genes are placed on KEGG's reference pathway by orthology. The organism may not use every step.
Only part of this genome's gene assignments is listed here.
Class: Metabolism > Carbohydrate metabolism

Reactions:
* UDP-alpha-D-galactose <=> UDP-glucose. UDP-glucose <=> UDP-alpha-D-galactose (R00291, EC 5.1.3.2). Catalysed by UDP-glucose 4-epimerase: galE (MJ205_00900), galE (MJ205_11080).
* D-Galactonate => 2-Dehydro-3-deoxy-D-galactonate. D-Galactonate <=> 2-Dehydro-3-deoxy-D-galactonate + H2O (R03033, EC 4.2.1.6). Catalysed by galactonate dehydratase: dgoD (MJ205_06715).
* D-Glucose 1-phosphate <=> UDP-glucose. UTP + D-Glucose 1-phosphate <=> Diphosphate + UDP-glucose (R00289, EC 2.7.7.9). Catalysed by UTP--glucose-1-phosphate uridylyltransferase: galU (MJ205_04370).

Modules complete in this genome:
* Galactonate degradation, De Ley-Doudoroff pathway, galactonate => glycerate-3P (M00552)
